Organism: Amaranthus hypochondriacus
Source: AhypochondriacusCyc enzyme list, placed on PMN pathways by enzyme name (computationally predicted pathway/genome database)

Reaction steps:
1. dioxygen + H2O + putrescine => ammonium + hydrogen peroxide + 4-aminobutanal (EC 1.4.3.10)
   enzyme: putrescine oxidase, encoded by AH020091
2. 4-aminobutanal <=> 1-pyrroline + H2O (EC 2.6.1.82; spontaneous)
3. 4-aminobutanal + NAD+ + H2O => 4-aminobutanoate + NADH + 2 H+ (EC 1.2.1.19)
   no enzyme is linked to this step in the database
   follows step 1

Genes (1): AH020091

This is the pathway putrescine degradation IV

Identifier: PWY-2
Pathway class: Putrescine Degradation
Evidence in the reference record: experimental
References: PMID 9681017

Summary (from the reference record of this pathway):
General Backround Polyamines (the most common of which are putrescine, spermidine and spermine), a group of positively charged small molecules present in virtually in all living organisms, have been implicated in many biological processes, including binding to nucleic acids, stabilizing membranes, and stimulating several enzymes [PMID 3157043, 4873311, 1409623, 2185470]. Although polyamines are clearly necessary for optimal cell growth, a surplus of polyamines can cause inhibition of growth and protein synthesis [PMID 8223591], and thus a balance is desired between the production and breakdown of polyamines About This Pathway The unique feature of this pathway is the enzyme catalyzing the first step, a H2O2-generating copper-containing amine oxidase that acts upon putrescine.
